Pathway: Protein export - Mucilaginibacter cryoferens
KEGG pathway muf03060
Organism: Mucilaginibacter cryoferens (Prokaryotes > Bacteria > Bacteroidota > Mucilaginibacter)
The steps and any description are KEGG's general ones. This genome's genes are matched to them by orthology.
Only part of this genome's gene assignments is listed here.
Class: Genetic Information Processing > Folding, sorting and degradation

The protein export is the active transport of proteins from the cytoplasm to the exterior of the cell, or to the periplasmic compartment in Gram-negative bacteria. The sec dependent pathway is the general protein export system that transports newly synthesized proteins into or across the cell membrane. The translocation channel is formed from a conserved trimeric membrane protein complex, called the Sec61/SecY complex. The twin-arginine translocation (Tat) pathway is another protein transport system that transports folded proteins in bacteria, archaea, and chloroplasts. Many Tat systems comprise three functionally different membrane proteins, TatA, TatB, and TatC, but TatA and TatE seem to have overlapping functions, with TatA having by far the more important role.

Genes
- ffs (HDF20_16580): signal recognition particle 4.5S RNA [K01983]
- ftsY (HDF20_26470): fused signal recognition particle receptor [K03110]
